A KEGG organism pathway
Organism: Spiroplasma tabanidicola (Prokaryotes > Bacteria > Mycoplasmatota > Spiroplasma)
The steps and any description are KEGG's general ones. This genome's genes are matched to them by orthology.
Only part of this genome's gene assignments is listed here.

## Reactions
* L-Glutamate => L-Glutamine. ATP + L-Glutamate + Ammonia <=> ADP + Orthophosphate + L-Glutamine (R00253, EC 6.3.1.2). Catalysed by glutamine synthetase: glnA (STABA_v1c09760).
* L-Glutamine => Ammonia + L-Glutamate. L-Glutamine + H2O <=> L-Glutamate + Ammonia (R00256, EC 6.3.5.5). Catalysed by carbamoyl-phosphate synthase large subunit: carB (STABA_v1c06890); carbamoyl-phosphate synthase small subunit: carA (STABA_v1c06900).
* L-Glutamine => Carbamoyl phosphate. 2 ATP + L-Glutamine + HCO3- + H2O <=> 2 ADP + Orthophosphate + L-Glutamate + Carbamoyl phosphate (R00575, EC 6.3.5.5). Catalysed by carbamoyl-phosphate synthase large subunit: carB; carbamoyl-phosphate synthase small subunit: carA.
* L-Glutamine => 5-Phosphoribosylamine. 5-Phosphoribosylamine + Diphosphate + L-Glutamate <=> L-Glutamine + 5-Phospho-alpha-D-ribose 1-diphosphate + H2O (R01072, EC 2.4.2.14). Catalysed by amidophosphoribosyltransferase: purF (STABA_v1c09090).
* L-Aspartate => L-Asparagine. ATP + L-Aspartate + Ammonia <=> AMP + Diphosphate + L-Asparagine (R00483, EC 6.3.1.1). Catalysed by aspartate--ammonia ligase: asnA (STABA_v1c00190).
* L-Aspartate => N6-(1,2-Dicarboxyethyl)-AMP. GTP + IMP + L-Aspartate <=> GDP + Orthophosphate + N6-(1,2-Dicarboxyethyl)-AMP (R01135, EC 6.3.4.4). Catalysed by adenylosuccinate synthase: purA (STABA_v1c11000).
* N6-(1,2-Dicarboxyethyl)-AMP => Fumarate. N6-(1,2-Dicarboxyethyl)-AMP <=> Fumarate + AMP (R01083, EC 4.3.2.2). Catalysed by adenylosuccinate lyase: purB (STABA_v1c10990).
* L-Aspartate => N-Carbamoyl-L-aspartate. Carbamoyl phosphate + L-Aspartate <=> Orthophosphate + N-Carbamoyl-L-aspartate (R01397, EC 2.1.3.2). Catalysed by aspartate carbamoyltransferase catalytic subunit: pyrB (STABA_v1c06920).

Name of this pathway: Alanine, aspartate and glutamate metabolism - Spiroplasma tabanidicola
KEGG pathway stab00250
Class: Metabolism > Amino acid metabolism
